(R)-pantothenate biosynthesis in Flavobacterium akiainvivens

Class: Cofactor biosynthesis. Proteins placed by automatic annotation (unreviewed entries).

Sub-pathway: (R)-pantoate from 3-methyl-2-oxobutanoate
Step 1 of 2: 3-methyl-2-oxobutanoate hydroxymethyltransferase (EC 2.1.2.11). Genes: panB (AM493_02190, A0A0M8MF63)
  (6R)-5,10-methylene-5,6,7,8-tetrahydrofolate + 3-methyl-2-oxobutanoate + H2O = 2-dehydropantoate + (6S)-5,6,7,8-tetrahydrofolate [RHEA:11824]

Sub-pathway: beta-alanine from L-aspartate
Step 1 of 1: aspartate 1-decarboxylase (EC 4.1.1.11). Genes: panD (AM493_15455, A0A0M8MJT8)
  L-aspartate + H(+) = beta-alanine + CO2 [RHEA:19497]

Sub-pathway: (R)-pantothenate from (R)-pantoate and beta-alanine
Step 1 of 1: pantoate--beta-alanine ligase (AMP-forming) (EC 6.3.2.1). Genes: panC (AM493_15460, A0A0M8MKA9)
  (R)-pantoate + beta-alanine + ATP = (R)-pantothenate + AMP + diphosphate + H(+) [RHEA:10912]
